TRNA-queuosine biosynthesis in Lacticaseibacillus camelliae DSM 22697 = JCM 13995

Class: tRNA modification. Proteins placed by automatic annotation (unreviewed entries).

Member: tRNA-guanosine(34) preQ1 transglycosylase (EC 2.4.2.29). Genes: tgt (FC75_GL001676, A0A0R2FDG2)
  7-aminomethyl-7-carbaguanine + guanosine(34) in tRNA = 7-aminomethyl-7-carbaguanosine(34) in tRNA + guanine [RHEA:24104]
Member: S-adenosylmethionine:tRNA ribosyltransferase-isomerase (EC 2.4.99.17). Genes: queA (FC75_GL001675, A0A0R2F6H5)
  7-aminomethyl-7-carbaguanosine(34) in tRNA + S-adenosyl-L-methionine = epoxyqueuosine(34) in tRNA + adenine + L-methionine + 2 H(+) [RHEA:32155]
Member: epoxyqueuosine reductase (EC 1.17.99.6). Genes: queH (FC75_GL000637, A0A0R2FJS7)
  epoxyqueuosine(34) in tRNA + AH2 = queuosine(34) in tRNA + A + H2O [RHEA:32159]
